# RNA processing > RNA modification > mRNA methylation

Organism: Dioscorea dumetorum
Source: MapMan bin assignment (PLAZA 5.0)

RNA processing > RNA modification > mRNA methylation > adenosine N6-methylation (7):
DDU115G0050, DDU407G0678, DDU469G0147, DDU506G0002, DDU556G1260, DDU582G0013, DDU613G0832

RNA processing > RNA modification > mRNA methylation > N6-methyladenosine methylation reading (11):
- DDU556G0806
- DDU132G0014
- DDU693G0901
- DDU556G1362
- DDU521G0163
- DDU444G0158
- DDU424G0023
- DDU272G0440
- DDU693G0374
- DDU785G0002
- DDU534G0007

RNA processing > RNA modification > mRNA methylation > N6-methyladenosine demethylation (4):
DDU058G0022 DDU524G0394 DDU469G0066 DDU879G0321

RNA processing > RNA modification > mRNA methylation > N6-methylated AMP degradation (1):
DDU693G0466

Identifier: 16.5.8
Parent bin: RNA processing > RNA modification
Child terms with annotated genes: RNA processing > RNA modification > mRNA methylation > adenosine N6-methylation (7); RNA processing > RNA modification > mRNA methylation > N6-methyladenosine methylation reading (11); RNA processing > RNA modification > mRNA methylation > N6-methyladenosine demethylation (4); RNA processing > RNA modification > mRNA methylation > N6-methylated AMP degradation (1)
